ubiquinol-10 biosynthesis (prokaryotic) in Heterosigma akashiwo
Subsystem of 16bestgem Heterosigma akashiwo, a genome-scale metabolic model of Heterosigma akashiwo. It holds 3 reactions and 11 genes.

1. 4-hydroxybenzoate decaprenyltransferase (RXN-9230)
   all-trans-decaprenyl diphosphate + 4-Hydroxybenzoate → 4-hydroxy-3-decaprenylbenzoate + diphosphate  (cytosol)
   Genes: H_akashiwo_Contig4_185_1

2. RXN-9235
   S-adenosyl-L-methionine + all trans-decaprenyl-2-methoxy-6-1,4-benzoquinol → H+ + 6-methoxy-3-methyl-2-all-trans-decaprenyl-1,4-benzoquinol + S-adenosyl-L-homocysteine  (cytosol)
   Genes: (H_akashiwo_Contig1024_6_1 and H_akashiwo_Contig511_1_1) or (H_akashiwo_Contig1133_1_1) or (H_akashiwo_Contig752_3_1) or (H_akashiwo_Contig1259_1_1) or (H_akashiwo_Contig312_14_1) or (H_akashiwo_Contig314_13_1)

3. 3-demethylubiquinone-10 3-O-methyltransferase (RXN-9237)
   S-adenosyl-L-methionine + 3-demethylubiquinol-10 → H+ + ubiquinol-10 + S-adenosyl-L-homocysteine  (cytosol)
   Genes: (H_akashiwo_Contig750_6_1) or (H_akashiwo_Contig2428_3_1) or (H_akashiwo_Contig902_3_1)

Genes: H_akashiwo_Contig4_185_1, H_akashiwo_Contig1024_6_1, H_akashiwo_Contig511_1_1, H_akashiwo_Contig1133_1_1, H_akashiwo_Contig752_3_1, H_akashiwo_Contig1259_1_1, H_akashiwo_Contig312_14_1, H_akashiwo_Contig314_13_1, H_akashiwo_Contig750_6_1, H_akashiwo_Contig2428_3_1, H_akashiwo_Contig902_3_1